Organism: Punica granatum
Source: MapMan bin assignment (PLAZA 5.0)

Genes assigned to this bin (1):
- PGR004G0603

MapMan bin: RNA processing > messenger ribonucleoparticle (mRNP) export > mRNP remodeling > ATP-dependent helicase (DBP5/LOS4)
Identifier: 16.10.3.1
Parent bin: RNA processing > messenger ribonucleoparticle (mRNP) export > mRNP remodeling
